Pyruvate fermentation to lactate in Phototrophicus methaneseepsis

Class: Fermentation. Proteins placed by automatic annotation (unreviewed entries).

Sub-pathway: (S)-lactate from pyruvate
Step 1 of 1: L-lactate dehydrogenase (EC 1.1.1.27). Genes: ldh (G4Y79_17100, A0A7S8IE30)
  (S)-lactate + NAD(+) = pyruvate + NADH + H(+) [RHEA:23444]
